PWY1ZNC-1 in Chrysoparadoxa australica
Subsystem of phaeogem Chrysoparadoxa australica, a genome-scale metabolic model of Chrysoparadoxa australica. It holds 4 reactions and 9 genes.

reaction | equation | compartment | EC | gene rule | PMID
SULFATE-ADENYLYLTRANS-RXN: ATP:sulfate adenylyltransferase | ATP + H+ + sulfate ⇌ adenosine 5'-phosphosulfate + diphosphate | cytosol | - | (C_australica_Contig_142_21_1) or (C_australica_Contig_1523_1_1) or (C_australica_Contig_22012_1_1) or (C_australica_Contig_4609_1_1) | -
ADENYLYLSULFKIN-RXN: ATP:adenylylsulfate 3'-phosphotransferase | adenosine 5'-phosphosulfate + ATP → H+ + 3'-phosphoadenylyl-sulfate + ADP | cytosol | - | (C_australica_Contig_142_21_1) or (C_australica_Contig_1523_1_1) or (C_australica_Contig_1040_6_9) or (C_australica_Contig_4609_1_1) | -
1.8.4.8-RXN | 3'-phosphoadenylyl-sulfate + a reduced thioredoxin → adenosine 3',5'-bisphosphate + sulfite + an oxidized thioredoxin + 2 H+ | cytosol | - | (C_australica_Contig_317_7_1) or (C_australica_Contig_21004_2_1) | -
SULFITE-REDUCTASE-FERREDOXIN-RXN | sulfite + 6 a reduced ferredoxin [iron-sulfur] cluster + 8 H+ → hydrogen sulfide + 6 an oxidized ferredoxin [iron-sulfur] cluster + 3 H2O | cytosol | - | C_australica_Contig_35_18_4 and C_australica_Contig_14508_1_1 | -